Photosynthesis > photophosphorylation > chlororespiration > NADH dehydrogenase-like (NDH) complex > lumen subcomplex L > component PnsL3/PQL2
Secale cereale, MapMan bin assignment (PLAZA 5.0)

Identifier: 1.1.8.1.4.3
Parent bin: Photosynthesis > photophosphorylation > chlororespiration > NADH dehydrogenase-like (NDH) complex > lumen subcomplex L

Genes assigned to this bin (1):
- GWHGASIY029362
